One subsystem of Cryptococcus neoformans var. grubii H99 (sysyboom/iCNG99), a genome-scale metabolic model of Cryptococcus neoformans: 5 reactions and 6 genes.

1. (S)-3-hydroxybutanoyl-CoA hydro-lyase, EC 4.2.1.17
   (S)-3-Hydroxybutanoyl-CoA <-> H2O + Crotonoyl-CoA  (mitochondria)
   Genes: CNAG_04531
   Note: homology;annotation

2. 4-nitrophenyl phosphate phosphohydrolase, EC 3.1.3.1, 3.1.3.2, 3.1.3.41
   H2O + 4-Nitrophenyl phosphate -> Orthophosphate + H+ + 4-Nitrophenol  (cytoplasm)
   Genes: CNAG_03957 or CNAG_03949
   Note: homology;annotation

3. Acylamide aminohydrolase, EC 3.5.1.4
   H2O + Benzamide -> Benzoate + Ammonia  (cytoplasm)
   Genes: CNAG_02365 or CNAG_06482
   Note: homology;annotation

4. Acylamide aminohydrolase, EC 3.5.1.4
   H2O + Benzamide -> Benzoate + Ammonia  (mitochondria)
   Genes: CNAG_02365 or CNAG_06482
   Note: homology;annotation

5. parathion,NADPH---hemoprotein reductase:oxygen oxidoreductase (paraoxon-forming), EC 1.14.14.1
   Parathion + Oxygen + 2 H+ + [Reduced NADPH---hemoprotein reductase] -> Sulfur + Paraoxon + H2O + [Oxidized NADPH---hemoprotein reductase]  (endoplasmic reticulum)
   Genes: CNAG_01003

Subsystem: Aminobenzoate degradation